Pathway: Phosphonate and phosphinate metabolism - Pandoraea oxalativorans
KEGG pathway pox00440
Organism: Pandoraea oxalativorans (Prokaryotes > Bacteria > Betaproteobacteria > Pandoraea)
Derived from the reference map by orthology, which does not show that the pathway is active here.
Class: Metabolism > Metabolism of other amino acids

## Reactions
  Phosphoenolpyruvate <=> 3-Phosphonopyruvate (R00661, EC 5.4.2.9). Catalysed by phosphoenolpyruvate phosphomutase: MB84_11760.
  3-Phosphonopyruvate => Phosphonoacetaldehyde. 3-Phosphonopyruvate <=> Phosphonoacetaldehyde + CO2 (R04053, EC 4.1.1.82). Catalysed by phosphonopyruvate decarboxylase: MB84_11755.
  Phosphonoacetaldehyde => Phosphonoacetate. Phosphonoacetaldehyde + NAD+ + H2O <=> Phosphonoacetate + NADH + H+ (R04251, EC 1.2.1.-). Catalysed by phosphonoacetaldehyde dehydrogenase: MB84_07610.
  Phosphonoacetate => Acetate. Phosphonoacetate + H2O <=> Acetate + Orthophosphate (R00318, EC 3.11.1.2). Catalysed by phosphonoacetate hydrolase: MB84_07605.
  Methylphosphonate => alpha-D-Ribose 1-methylphosphonate 5-triphosphate. ATP + Methylphosphonate <=> alpha-D-Ribose 1-methylphosphonate 5-triphosphate + Adenine (R10185, EC 2.7.8.37). Catalysed by alpha-D-ribose 1-methylphosphonate 5-triphosphate synthase subunit PhnL: MB84_07495; alpha-D-ribose 1-methylphosphonate 5-triphosphate synthase subunit PhnI: MB84_07510; alpha-D-ribose 1-methylphosphonate 5-triphosphate synthase subunit PhnH: MB84_07515; alpha-D-ribose 1-methylphosphonate 5-triphosphate synthase subunit PhnG: MB84_07520.
  alpha-D-Ribose 1-methylphosphonate 5-triphosphate => alpha-D-Ribose 1-methylphosphonate 5-phosphate. alpha-D-Ribose 1-methylphosphonate 5-triphosphate + H2O <=> alpha-D-Ribose 1-methylphosphonate 5-phosphate + Diphosphate (R10186, EC 3.6.1.63). Catalysed by alpha-D-ribose 1-methylphosphonate 5-triphosphate diphosphatase: MB84_07490.
  alpha-D-Ribose 1-methylphosphonate 5-phosphate => Methane + alpha-D-Ribose 1,2-cyclic phosphate 5-phosphate. alpha-D-Ribose 1-methylphosphonate 5-phosphate + S-Adenosyl-L-methionine + Reduced acceptor <=> alpha-D-Ribose 1,2-cyclic phosphate 5-phosphate + Methane + L-Methionine + 5'-Deoxyadenosine + Acceptor (R10204, EC 4.7.1.1). Catalysed by alpha-D-ribose 1-methylphosphonate 5-phosphate C-P lyase: MB84_07505.
  2-Aminoethylphosphonate => Phosphonoacetaldehyde. 2-Aminoethylphosphonate + Pyruvate <=> Phosphonoacetaldehyde + L-Alanine (R04152, EC 2.6.1.37). Catalysed by 2-aminoethylphosphonate-pyruvate transaminase: MB84_07580, MB84_11750.
